L-histidine biosynthesis in Kaistella flava (ex Peng et al. 2021)

Class: Amino-acid biosynthesis. Proteins placed by automatic annotation (unreviewed entries).

Sub-pathway: L-histidine from 5-phospho-alpha-D-ribose 1-diphosphate
Step 1 of 9: ATP phosphoribosyltransferase (EC 2.4.2.17). Genes: hisG (Q73A0000_06225, A0A7M2Y8L4)
  1-(5-phospho-beta-D-ribosyl)-ATP + diphosphate = 5-phospho-alpha-D-ribose 1-diphosphate + ATP [RHEA:18473]
Step 3 of 9: phosphoribosyl-AMP cyclohydrolase (EC 3.5.4.19); phosphoribosyl-ATP diphosphatase (EC 3.6.1.31). Genes: hisI (Q73A0000_06190, A0A7M2Y6V4)
  1-(5-phospho-beta-D-ribosyl)-5'-AMP + H2O = 1-(5-phospho-beta-D-ribosyl)-5-[(5-phospho-beta-D-ribosylamino)methylideneamino]imidazole-4-carboxamide [RHEA:20049]
  1-(5-phospho-beta-D-ribosyl)-ATP + H2O = 1-(5-phospho-beta-D-ribosyl)-5'-AMP + diphosphate + H(+) [RHEA:22828]
Step 4 of 9: 1-(5-phosphoribosyl)-5-[(5-phosphoribosylamino)methylideneamino]imidazole-4-carboxamide isomerase (EC 5.3.1.16). Genes: hisA (Q73A0000_06200, A0A7M2Y7B4)
  1-(5-phospho-beta-D-ribosyl)-5-[(5-phospho-beta-D-ribosylamino)methylideneamino]imidazole-4-carboxamide = 5-[(5-phospho-1-deoxy-D-ribulos-1-ylimino)methylamino]-1-(5-phospho-beta-D-ribosyl)imidazole-4-carboxamide [RHEA:15469]
Step 5 of 9: imidazole glycerol-phosphate synthase (EC 4.3.2.10). Genes: hisF (Q73A0000_06195, A0A7M2Y822)
  5-[(5-phospho-1-deoxy-D-ribulos-1-ylimino)methylamino]-1-(5-phospho-beta-D-ribosyl)imidazole-4-carboxamide + L-glutamine = D-erythro-1-(imidazol-4-yl)glycerol 3-phosphate + 5-amino-1-(5-phospho-beta-D-ribosyl)imidazole-4-carboxamide + L-glutamate + H(+) [RHEA:24793]
Step 5 of 9: imidazole glycerol-phosphate synthase (EC 4.3.2.10); glutaminase (EC 3.5.1.2). Genes: hisH (Q73A0000_06205, A0A7M2Y742)
  5-[(5-phospho-1-deoxy-D-ribulos-1-ylimino)methylamino]-1-(5-phospho-beta-D-ribosyl)imidazole-4-carboxamide + L-glutamine = D-erythro-1-(imidazol-4-yl)glycerol 3-phosphate + 5-amino-1-(5-phospho-beta-D-ribosyl)imidazole-4-carboxamide + L-glutamate + H(+) [RHEA:24793]
  L-glutamine + H2O = L-glutamate + NH4(+) [RHEA:15889]
Step 6 of 9: imidazoleglycerol-phosphate dehydratase (EC 4.2.1.19); histidinol-phosphatase (EC 3.1.3.15). Genes: hisB (Q73A0000_06210, A0A7M2Y998)
  D-erythro-1-(imidazol-4-yl)glycerol 3-phosphate = 3-(imidazol-4-yl)-2-oxopropyl phosphate + H2O [RHEA:11040]
  L-histidinol phosphate + H2O = L-histidinol + phosphate [RHEA:14465]
Step 7 of 9: histidinol-phosphate transaminase (EC 2.6.1.9). Genes: hisC (Q73A0000_06215, A0A7M2Y9G8)
  L-histidinol phosphate + 2-oxoglutarate = 3-(imidazol-4-yl)-2-oxopropyl phosphate + L-glutamate [RHEA:23744]
Step 9 of 9: histidinol dehydrogenase (EC 1.1.1.23). Genes: hisD (Q73A0000_06220, A0A7M2Y8I7)
  L-histidinol + 2 NAD(+) + H2O = L-histidine + 2 NADH + 3 H(+) [RHEA:20641]
